MapMan bin: Phytohormone action > brassinosteroid > biosynthesis
Species: Spirodela polyrhiza
Database: MapMan bin assignment (PLAZA 5.0)
Identifier: 11.3.1
Parent bin: Phytohormone action > brassinosteroid
Child terms with annotated genes: Phytohormone action > brassinosteroid > biosynthesis > steroid 22-alpha-hydroxylase (DWF4) (1); Phytohormone action > brassinosteroid > biosynthesis > steroid 3-dehydrogenase (CPD) (1); Phytohormone action > brassinosteroid > biosynthesis > steroid 5-alpha-reductase (DET2) (1); Phytohormone action > brassinosteroid > biosynthesis > 3-epi-6-deoxocathasterone 23-monooxygenase (1); Phytohormone action > brassinosteroid > biosynthesis > 6-deoxocastasterone 6-oxidase (BR6OX) (2)

Phytohormone action > brassinosteroid > biosynthesis > steroid 22-alpha-hydroxylase (DWF4) (1):
- Spipo2G0104100

Phytohormone action > brassinosteroid > biosynthesis > steroid 3-dehydrogenase (CPD) (1):
- Spipo23G0002100

Phytohormone action > brassinosteroid > biosynthesis > steroid 5-alpha-reductase (DET2) (1):
- Spipo23G0006600

Phytohormone action > brassinosteroid > biosynthesis > 3-epi-6-deoxocathasterone 23-monooxygenase (1):
- Spipo3G0092100

Phytohormone action > brassinosteroid > biosynthesis > 6-deoxocastasterone 6-oxidase (BR6OX) (2):
Spipo0G0182900, Spipo9G0015900
